Hexose metabolism in Aureimonas ureilytica

Class: Carbohydrate metabolism. Proteins placed by automatic annotation (unreviewed entries).

Member: aldose 1-epimerase (EC 5.1.3.3). Genes: NS365_11660 (A0A175RP10)
  alpha-D-glucose = beta-D-glucose [RHEA:10264]
